Pathway: Phosphonate and phosphinate metabolism - Burkholderia multivorans ATCC 17616 (Tohoku)
KEGG pathway bmj00440
Organism: Burkholderia multivorans ATCC 17616 (Tohoku) (Prokaryotes > Bacteria > Betaproteobacteria > Burkholderia)
Genes are placed on KEGG's reference pathway by orthology. The organism may not use every step.
Class: Metabolism > Metabolism of other amino acids

Natural products containing carbon-phosphorous bonds, so-called C-P compounds, are derivatives of phosphonate and phosphinate with substitution of alkyl group for hydrogen of phosphorus-hydrogen bonds. C-P compounds have been found in many organisms, but only protists and bacteria, mostly Actinobacteria, have biosynthetic capacity. A common reaction in the biosynthetic pathway is C-P bond forming reaction from phosphoenolpyruvate (PEP) to phosphonopyruvate (PnPy) catalyzed by PEP phosphomutase. 2-Aminoethylphosphonate (AEP) is the most abundant C-P compound in the natural world. AEP derivatives include phosphonoprotein, phosphonoglycan, and phosphonolipid. Other known C-P compounds are bioactive substances used in medicine (antibiotics) and agriculture (herbicide) such as fosfomycin, FR-33289, rhizocticin, and bialaphos.

## Reactions
- Phosphoenolpyruvate <=> 3-Phosphonopyruvate (R00661, EC 5.4.2.9). Catalysed by phosphoenolpyruvate phosphomutase: BMULJ_04039.
- 3-Phosphonopyruvate => Phosphonoacetaldehyde. 3-Phosphonopyruvate <=> Phosphonoacetaldehyde + CO2 (R04053, EC 4.1.1.82). Catalysed by phosphonopyruvate decarboxylase: ppd (BMULJ_04038).
- Phosphonoacetaldehyde => Phosphonoacetate. Phosphonoacetaldehyde + NAD+ + H2O <=> Phosphonoacetate + NADH + H+ (R04251, EC 1.2.1.-). Catalysed by phosphonoacetaldehyde dehydrogenase: gapN (BMULJ_00096), gapN (BMULJ_03998), gabD (BMULJ_05100).
- Phosphonoacetate => Acetate. Phosphonoacetate + H2O <=> Acetate + Orthophosphate (R00318, EC 3.11.1.2). Catalysed by phosphonoacetate hydrolase: BMULJ_00095, BMULJ_05101.
- 2-Aminoethylphosphonate => Phosphonoacetaldehyde. 2-Aminoethylphosphonate + Pyruvate <=> Phosphonoacetaldehyde + L-Alanine (R04152, EC 2.6.1.37). Catalysed by 2-aminoethylphosphonate-pyruvate transaminase: phnW (BMULJ_00091), BMULJ_04037, phnW (BMULJ_05106).

## Compounds on the reference map, across all species
Pyruvate; Acetate; Glycine; Formate; Phosphoenolpyruvate; Acetaldehyde; D-Ribose 5-phosphate; D-Ribose 1,5-bisphosphate; Methane; 3-Phosphonopyruvate; Phosphonoacetaldehyde; 2-Aminoethylphosphonate; L-Phosphinothricin; 2-Amino-3-phosphonopropanoate; CMP-2-aminoethylphosphonate; CMP-N-trimethyl-2-aminoethylphosphonate; Diacylglyceryl-2-aminoethylphosphonate; Diacylglyceryl-N-trimethyl-2-aminoethylphosphonate; Lipophosphonoglycan; (2-Amino-1-hydroxyethyl)phosphonate; N-Monomethyl-2-aminoethylphosphonate; N-Dimethyl-2-aminoethylphosphonate; Ceramide 2-aminoethylphosphonate; Phosphonoacetate; Ciliatocholate; 1-Carboxyvinyl carboxyphosphonate; 3-(Hydrohydroxyphosphoryl)pyruvate; 2-Hydroxyethylphosphonate; Hydroxymethylphosphonate; Phosphonoformate; Bialaphos; N-Trimethyl-2-aminoethylphosphonate; Rhizocticin B; 2-Oxo-4-phosphonobutanoate; FR 900098; Formylphosphonate; Rhizocticin A; Phosphonoformyl-CMP; 2-Phosphinomethylmalate; Deamino-alpha-keto-demethylphosphinothricin; N-Acetyldemethylphosphinothricin; N-Acetyldemethylphosphinothricin tripeptide; N-Acetylbialaphos; N-Acetylphosphinothricin; Rhizocticin C; Rhizocticin D; Demethylphosphinothricin; Methylphosphonate; alpha-D-Ribose 1-methylphosphonate 5-triphosphate; alpha-D-Ribose 1-methylphosphonate 5-phosphate; alpha-D-Ribose 1,2-cyclic phosphate 5-phosphate; D-Ribose 2,5-bisphosphate; 3-Phosphinomethylmalate; 2-Acetamidoethylphosphonate; N-Ethylacetamide; (R)-2-(Phosphonomethyl)malate; (1R)-(2-Amino-1-hydroxyethyl)phosphonate

## Related pathways
- Glycolysis / Gluconeogenesis; Pentose phosphate pathway; Glycine, serine and threonine metabolism
